CTP biosynthesis via de novo pathway in Chauna torquata

Class: Pyrimidine metabolism. Proteins placed by automatic annotation (unreviewed entries).

Sub-pathway: CTP from UDP
Step 2 of 2: CTP synthase (glutamine hydrolyzing) (EC 6.3.4.2). Genes: Ctps1 (CHATOR_R02568, A0A7L0JIE0), Ctps2 (CHATOR_R03628, A0A7L0KBR5)
  UTP + L-glutamine + ATP + H2O = CTP + L-glutamate + ADP + phosphate + 2 H(+) [RHEA:26426]
